# Arginine biosynthesis - Methanocaldococcus bathoardescens
KEGG pathway mjh00220
Organism: Methanocaldococcus bathoardescens (Prokaryotes > Archaea > Methanobacteriota > Methanocaldococcus)
Projected from a reference pathway through KEGG orthologs, so not all of it need apply to this organism.
Class: Metabolism > Amino acid metabolism

Ornithine biosynthesis, glutamate => ornithine (module M00028, complete in this genome)
Step 1: L-Glutamate => N-Acetyl-L-glutamate. Acetyl-CoA + L-Glutamate <=> CoA + N-Acetyl-L-glutamate (R00259, EC 2.3.1.1). Catalysed by glutamate N-acetyltransferase / amino-acid N-acetyltransferase: JH146_1618.
Step 2: N-Acetyl-L-glutamate => N-Acetyl-L-glutamate 5-phosphate. ATP + N-Acetyl-L-glutamate <=> ADP + N-Acetyl-L-glutamate 5-phosphate (R02649, EC 2.7.2.8). Catalysed by acetylglutamate kinase: JH146_0512.
Step 3: N-Acetyl-L-glutamate 5-phosphate => N-Acetyl-L-glutamate 5-semialdehyde. N-Acetyl-L-glutamate 5-semialdehyde + Orthophosphate + NADP+ <=> N-Acetyl-L-glutamate 5-phosphate + NADPH + H+ (R03443, EC 1.2.1.38). Catalysed by N-acetyl-gamma-glutamyl-phosphate reductase: JH146_0787.
Step 4: N-Acetyl-L-glutamate 5-semialdehyde => N-Acetylornithine. N-Acetylornithine + 2-Oxoglutarate <=> N-Acetyl-L-glutamate 5-semialdehyde + L-Glutamate (R02283, EC 2.6.1.11). Catalysed by acetylornithine/N-succinyldiaminopimelate aminotransferase: JH146_1178.
Step 5: N-Acetylornithine => L-Ornithine. N-Acetylornithine + H2O <=> Acetate + L-Ornithine (R00669, EC 3.5.1.16). Catalysed by acetylornithine deacetylase: JH146_0351. Alternatively: N-Acetylornithine + L-Glutamate <=> L-Ornithine + N-Acetyl-L-glutamate (R02282, EC 2.3.1.35). Catalysed by glutamate N-acetyltransferase / amino-acid N-acetyltransferase: JH146_1618.

Arginine biosynthesis, ornithine => arginine (module M00844, complete in this genome)
Step 1: Carbamoyl phosphate + L-Ornithine => L-Citrulline. Carbamoyl phosphate + L-Ornithine <=> Orthophosphate + L-Citrulline (R01398, EC 2.1.3.3). Catalysed by ornithine carbamoyltransferase: JH146_1026.
Step 2: L-Citrulline + L-Aspartate => N-(L-Arginino)succinate. ATP + L-Citrulline + L-Aspartate <=> AMP + Diphosphate + N-(L-Arginino)succinate (R01954, EC 6.3.4.5). Catalysed by argininosuccinate synthase: JH146_1341.
Step 3: N-(L-Arginino)succinate => L-Arginine + Fumarate. N-(L-Arginino)succinate <=> Fumarate + L-Arginine (R01086, EC 4.3.2.1). Catalysed by argininosuccinate lyase: JH146_1102.

Ornithine-ammonia cycle (module M00978, partly present)
Step 1: Ammonia => L-Glutamine. ATP + L-Glutamate + Ammonia <=> ADP + Orthophosphate + L-Glutamine (R00253, EC 6.3.1.2). Catalysed by glutamine synthetase: JH146_0255.
Step 2: L-Glutamine => Carbamoyl phosphate. 2 ATP + L-Glutamine + HCO3- + H2O <=> 2 ADP + Orthophosphate + L-Glutamate + Carbamoyl phosphate (R00575, EC 6.3.5.5). Catalysed by carbamoyl-phosphate synthase large subunit: JH146_0080, JH146_0398, JH146_0402; carbamoyl-phosphate synthase small subunit: JH146_0924.
Step 3: Carbamoyl phosphate => L-Citrulline. Reaction R01398 (JH146_1026), as in step 1 of module M00844.
Step 4: L-Citrulline => N-(L-Arginino)succinate. Reaction R01954 (JH146_1341), as in step 2 of module M00844.
Step 5: N-(L-Arginino)succinate => L-Arginine. Reaction R01086 (JH146_1102), as in step 3 of module M00844.
Step 6: L-Arginine => CO2 + Ammonia. Reaction R13308. No gene is listed for this step.

Further reactions
  N-Acetyl-L-citrulline => L-Citrulline. N-Acetyl-L-citrulline + H2O <=> Acetate + L-Citrulline (R09107, EC 3.5.1.16). Catalysed by acetylornithine deacetylase: JH146_0351.
  L-Glutamine => Ammonia. L-Glutamine + H2O <=> L-Glutamate + Ammonia (R00256, EC 3.5.1.2, 6.3.5.5). Catalysed by carbamoyl-phosphate synthase large subunit: JH146_0080, JH146_0398, JH146_0402; carbamoyl-phosphate synthase small subunit: JH146_0924; phosphoribosylformylglycinamidine synthase subunit PurQ / glutaminase: JH146_1455.
  2-Oxoglutarate => L-Glutamate. L-Aspartate + 2-Oxoglutarate <=> Oxaloacetate + L-Glutamate (R00355, EC 2.6.1.1). Catalysed by aspartate aminotransferase: JH146_0757.

Compounds on the reference map, across all species
CO2; Ammonia; L-Glutamate; 2-Oxoglutarate; L-Aspartate; L-Arginine; L-Glutamine; L-Ornithine; Urea; Fumarate; Carbamoyl phosphate; HCO3-; L-Citrulline; N-Acetylornithine; N-Acetyl-L-glutamate; Urea-1-carboxylate; N-Acetyl-L-glutamate 5-semialdehyde; N-(L-Arginino)succinate; N-Acetyl-L-glutamate 5-phosphate; N-Acetyl-L-citrulline; LysW-L-glutamate; LysW-L-glutamyl 5-phosphate; LysW-L-glutamate 5-semialdehyde; LysW-L-ornithine

Modules complete in this genome
  Ornithine biosynthesis, glutamate => ornithine (M00028)
  Arginine biosynthesis, ornithine => arginine (M00844)

Related pathways
  Citrate cycle (TCA cycle); Pyrimidine metabolism; Alanine, aspartate and glutamate metabolism; Arginine and proline metabolism; D-Amino acid metabolism; Nitrogen metabolism
